# Benzoate degradation - Malaciobacter canalis
KEGG pathway acaa00362
Organism: Malaciobacter canalis (Prokaryotes > Bacteria > Campylobacterota > Malaciobacter)
Projected from a reference pathway through KEGG orthologs, so not all of it need apply to this organism.
Class: Metabolism > Xenobiotics biodegradation and metabolism

## Reactions
* 2-Hydroxymuconate <=> gamma-Oxalocrotonate (R03966, EC 5.3.2.6). Catalysed by 4-oxalocrotonate tautomerase: ACAN_1996.
* Glutaconyl-1-CoA => Crotonoyl-CoA. Glutaconyl-1-CoA <=> Crotonoyl-CoA + CO2 (R03028, EC 1.3.8.6, 7.2.4.5). Catalysed by carboxybiotin decarboxylase: oadB (ACAN_1416).
